Acetyl-CoA biosynthesis in Jeotgalibaca ciconiae

Class: Metabolic intermediate biosynthesis. Proteins placed by automatic annotation (unreviewed entries).

Sub-pathway: acetyl-CoA from acetate
Step 1 of 2: acetate kinase (EC 2.7.2.1). Genes: ackA (EJN90_11070, A0A3Q9BLI0)
  acetate + ATP = acetyl phosphate + ADP [RHEA:11352]
